L-lysine biosynthesis via DAP pathway in Saltatorellus ferox

Class: Amino-acid biosynthesis. Proteins placed by automatic annotation (unreviewed entries).

Sub-pathway: DL-2,6-diaminopimelate from LL-2,6-diaminopimelate
Step 1 of 1: diaminopimelate epimerase (EC 5.1.1.7). Genes: dapF (Poly30_27430, A0A518ET08)
  (2S,6S)-2,6-diaminopimelate = meso-2,6-diaminopimelate [RHEA:15393]

Sub-pathway: L-lysine from DL-2,6-diaminopimelate
Step 1 of 1: diaminopimelate decarboxylase (EC 4.1.1.20). Genes: lysA (Poly30_53600, A0A518F0D2)
  meso-2,6-diaminopimelate + H(+) = L-lysine + CO2 [RHEA:15101]

Not placed at a step:
Other members. Genes: asd (Poly30_43840, A0A518EXL6)
